Pentose phosphate pathway in Methanobacterium formicicum

Class: Carbohydrate degradation. Proteins placed by automatic annotation (unreviewed entries).

Sub-pathway: D-ribose 5-phosphate from D-ribulose 5-phosphate (non-oxidative stage)
Step 1 of 1: ribose-5-phosphate isomerase (EC 5.3.1.6). Genes: rpiA (MB9_1281, A0A089ZHK9)
  aldehydo-D-ribose 5-phosphate = D-ribulose 5-phosphate [RHEA:14657]
